Riboflavin biosynthesis in Staphylococcus massiliensis S46

Class: Cofactor biosynthesis. Proteins placed by automatic annotation (unreviewed entries).

Sub-pathway: 2-hydroxy-3-oxobutyl phosphate from D-ribulose 5-phosphate
Step 1 of 1: 3,4-dihydroxy-2-butanone-4-phosphate synthase (EC 4.1.99.12); GTP cyclohydrolase II (EC 3.5.4.25). Genes: ribBA (C273_01525, K9AW18)
  D-ribulose 5-phosphate = (2S)-2-hydroxy-3-oxobutyl phosphate + formate + H(+) [RHEA:18457]
  GTP + 4 H2O = 2,5-diamino-6-hydroxy-4-(5-phosphoribosylamino)-pyrimidine + formate + 2 phosphate + 3 H(+) [RHEA:23704]

Sub-pathway: 5-amino-6-(D-ribitylamino)uracil from GTP
Step 2 of 4: diaminohydroxyphosphoribosylaminopyrimidine deaminase (EC 3.5.4.26); 5-amino-6-(5-phosphoribosylamino)uracil reductase (EC 1.1.1.193). Genes: C273_01535 (K9AS89)
  2,5-diamino-6-hydroxy-4-(5-phosphoribosylamino)-pyrimidine + H2O + H(+) = 5-amino-6-(5-phospho-D-ribosylamino)uracil + NH4(+) [RHEA:21868]
  5-amino-6-(5-phospho-D-ribitylamino)uracil + NADP(+) = 5-amino-6-(5-phospho-D-ribosylamino)uracil + NADPH + H(+) [RHEA:17845]

Sub-pathway: riboflavin from 2-hydroxy-3-oxobutyl phosphate and 5-amino-6-(D-ribitylamino)uracil
Step 1 of 2: 6,7-dimethyl-8-ribityllumazine synthase (EC 2.5.1.78). Genes: ribH (C273_01520, K9B935)
  (2S)-2-hydroxy-3-oxobutyl phosphate + 5-amino-6-(D-ribitylamino)uracil = 6,7-dimethyl-8-(1-D-ribityl)lumazine + phosphate + 2 H2O + H(+) [RHEA:26152]
